Dafachronic acid biosynthesis in Accipiter nisus

Class: Steroid hormone biosynthesis. Proteins placed by automatic annotation (unreviewed entries).

Member: cholesterol 7-desaturase (EC 1.14.19.21). Genes: ENSANIG00000003815.1 (A0A8B9MB79)
  cholesterol + NADPH + O2 + H(+) = 7-dehydrocholesterol + NADP(+) + 2 H2O [RHEA:45024]
  cholesterol + NADH + O2 + H(+) = 7-dehydrocholesterol + NAD(+) + 2 H2O [RHEA:51644]
